MapMan bin: Solute transport > carrier-mediated transport > VIT family > metal cation transporter (VIT)
Species: Arabidopsis thaliana
Database: MapMan bin assignment (PLAZA 5.0)
Identifier: 24.2.12.1
Parent bin: Solute transport > carrier-mediated transport > VIT family

Genes assigned to this bin (1):
- VIT1 (vacuolar iron transporter 1)
